Photosynthesis > photophosphorylation > photosystem II > photosynthetic acclimation > non-photochemical quenching (NPQ) > qH-type antenna quenching > regulatory protein (LCNP)
Chenopodium quinoa, MapMan bin assignment (MapMan store resource 546)

Identifier: 1.1.1.5.3.2.1
Parent bin: Photosynthesis > photophosphorylation > photosystem II > photosynthetic acclimation > non-photochemical quenching (NPQ) > qH-type antenna quenching

Genes assigned to this bin (2):
- aur62000376-ra
- aur62006731-ra
